Pathway: Cobalamin transport and metabolism - Chryseobacterium glaciei
KEGG pathway chh04980
Organism: Chryseobacterium glaciei (Prokaryotes > Bacteria > Bacteroidota > Chryseobacterium)
The steps and any description are KEGG's general ones. This genome's genes are matched to them by orthology.
Class: Organismal Systems > Digestive system

Interactions and regulation (reference wiring, genes placed by orthology):
  Key: -> activation, -| inhibition, => induced expression, =| repressed expression, --- binding, -+- dissociation, ..> indirect effect, -/- lost interaction, ... state change.
  A0O34_14215 [MMAB] -> Cob(II)alamin (binding/association)
  Cobamide coenzyme -> A0O34_18660 [MUT]/A0O34_10270 [MUT]
  Cobamide coenzyme --- A0O34_10335 [MMAA]
  A0O34_10335 [MMAA] --- A0O34_18660 [MUT]/A0O34_10270 [MUT]

Genes:
  A0O34_14215: cob(I)yrinic acid a c-diamide adenosyltransferase [K00798; EC 2.5.1.17]
  A0O34_10335: ATPase/protein kinase [K07588; EC 3.6.5.-]
  A0O34_18660: methylmalonyl-CoA mutase [K01847; EC 5.4.99.2]
  A0O34_10270: methylmalonyl-CoA mutase [K01847; EC 5.4.99.2]
  A0O34_06435: methionine synthase [K00548; EC 2.1.1.13]
  A0O34_06440: 5-methyltetrahydrofolate--homocysteine methyltransferase [K00548; EC 2.1.1.13]
